Serotonin biosynthesis in Larus smithsonianus

Class: Aromatic compound metabolism. Proteins placed by automatic annotation (unreviewed entries).

Sub-pathway: serotonin from L-tryptophan
Step 1 of 2: tryptophan 5-monooxygenase (EC 1.14.16.4). Genes: Tph1 (LARSMI_R10092, A0A852GGN4), Tph2 (LARSMI_R13063, A0A852GP88)
  (6R)-L-erythro-5,6,7,8-tetrahydrobiopterin + L-tryptophan + O2 = 5-hydroxy-L-tryptophan + (4aS,6R)-4a-hydroxy-L-erythro-5,6,7,8-tetrahydrobiopterin [RHEA:16709]
